beta-Alanine metabolism - Castellaniella ginsengisoli
KEGG pathway cgin00410
Organism: Castellaniella ginsengisoli (Prokaryotes > Bacteria > Betaproteobacteria > Castellaniella)
Projected from a reference pathway through KEGG orthologs, so not all of it need apply to this organism.
Class: Metabolism > Metabolism of other amino acids

[Reactions]
* Propenoyl-CoA <=> 3-Hydroxypropionyl-CoA. 3-Hydroxypropionyl-CoA <=> Propenoyl-CoA + H2O (R03045, EC 4.2.1.17). Catalysed by enoyl-CoA hydratase: ABRZ00_06890; 3-hydroxyacyl-CoA dehydrogenase / enoyl-CoA hydratase / 3-hydroxybutyryl-CoA epimerase: ABRZ00_05555.
* 3-Oxopropanoate => Acetyl-CoA. 3-Oxopropanoate + CoA + NAD+ <=> Acetyl-CoA + CO2 + NADH + H+ (R00705, EC 1.2.1.18, 1.2.1.27). Catalysed by malonate-semialdehyde dehydrogenase (acetylating) / methylmalonate-semialdehyde dehydrogenase: ABRZ00_01875.
* 3-Oxopropanoate => Acetyl-CoA. 3-Oxopropanoate + CoA + NADP+ <=> Acetyl-CoA + CO2 + NADPH + H+ (R00706, EC 1.2.1.18). Catalysed by malonate-semialdehyde dehydrogenase (acetylating) / methylmalonate-semialdehyde dehydrogenase: ABRZ00_01875.
* 3-Oxopropanoate <=> beta-Alanine. L-Alanine + 3-Oxopropanoate <=> Pyruvate + beta-Alanine (R00907, EC 2.6.1.18). Catalysed by beta-alanine--pyruvate transaminase: ABRZ00_01780.
* beta-Alanine <=> 3-Oxopropanoate. beta-Alanine + 2-Oxoglutarate <=> 3-Oxopropanoate + L-Glutamate (R00908, EC 2.6.1.19). Catalysed by 4-aminobutyrate aminotransferase: gabT (ABRZ00_09765).
* beta-Alanine => Pantothenate. ATP + (R)-Pantoate + beta-Alanine <=> AMP + Diphosphate + Pantothenate (R02473, EC 6.3.2.1). Catalysed by pantoate--beta-alanine ligase: panC (ABRZ00_03420).
* L-Aspartate => beta-Alanine. L-Aspartate <=> beta-Alanine + CO2 (R00489, EC 4.1.1.11). Catalysed by aspartate 1-decarboxylase: panD (ABRZ00_10510).
* Malonyl-CoA => Acetyl-CoA. Malonyl-CoA <=> Acetyl-CoA + CO2 (R00233, EC 4.1.1.9). Catalysed by malonyl-CoA decarboxylase: ABRZ00_09225.
* 3-Aminopropanal => beta-Alanine. 3-Aminopropanal + NAD+ + H2O <=> beta-Alanine + NADH + H+ (R00904, EC 1.2.1.3). Catalysed by aldehyde dehydrogenase (NAD+): ABRZ00_04975.
* 4-Aminobutyraldehyde => 4-Aminobutanoate. 4-Aminobutyraldehyde + NAD+ + H2O <=> 4-Aminobutanoate + NADH + H+ (R02549, EC 1.2.1.3). Catalysed by aldehyde dehydrogenase (NAD+): ABRZ00_04975.
